Tricarboxylic acid cycle in Massilia arenae

Class: Carbohydrate metabolism. Proteins placed by automatic annotation (unreviewed entries).

Sub-pathway: succinate from succinyl-CoA (ligase route)
Step 1 of 1: succinate--CoA ligase (ADP-forming) (EC 6.2.1.5); succinate--CoA ligase (GDP-forming) (EC 6.2.1.4). Genes: sucD (FVD38_15290, A0A5C7G2H4), sucC (FVD38_15295, A0A5C7G4L5)
  succinate + ATP + CoA = succinyl-CoA + ADP + phosphate [RHEA:17661]
  GTP + succinate + CoA = succinyl-CoA + GDP + phosphate [RHEA:22120]

Sub-pathway: fumarate from succinate (eukaryal route)
Step 1 of 1: succinate dehydrogenase (EC 1.3.5.1). Genes: FVD38_00235 (A0A5C7G7X9)
  a quinone + succinate = fumarate + a quinol [RHEA:40523]

Sub-pathway: (S)-malate from fumarate
Step 1 of 1: fumarate hydratase (EC 4.2.1.2). Genes: fumC (FVD38_05675, A0A5C7G104)
  (S)-malate = fumarate + H2O [RHEA:12460]

Sub-pathway: oxaloacetate from (S)-malate (quinone route)
Step 1 of 1: malate dehydrogenase (quinone) (EC 1.1.5.4). Genes: mqo (FVD38_11730, A0A5C7FXB9)
  (S)-malate + a quinone = a quinol + oxaloacetate [RHEA:46012]

Sub-pathway: isocitrate from oxaloacetate
Step 1 of 2: citrate synthase (unknown stereospecificity) (EC 2.3.3.16); citrate (Si)-synthase (EC 2.3.3.1). Genes: gltA (FVD38_00250, A0A5C7G7Z7)
  oxaloacetate + acetyl-CoA + H2O = citrate + CoA + H(+) [RHEA:16845]
Step 1 of 2: citrate synthase (unknown stereospecificity) (EC 2.3.3.16); citrate (Si)-synthase (EC 2.3.3.1); 2-methylcitrate synthase (EC 2.3.3.5). Genes: prpC (FVD38_10130, A0A5C7G532)
  oxaloacetate + acetyl-CoA + H2O = citrate + CoA + H(+) [RHEA:16845]
  propanoyl-CoA + oxaloacetate + H2O = (2S,3S)-2-methylcitrate + CoA + H(+) [RHEA:23780]
Step 2 of 2: aconitate hydratase (EC 4.2.1.3); 2-methylisocitrate dehydratase (EC 4.2.1.99). Genes: acnA (FVD38_00200, A0A5C7G7Z5)
  citrate = D-threo-isocitrate [RHEA:10336]
  (2S,3R)-3-hydroxybutane-1,2,3-tricarboxylate = 2-methyl-cis-aconitate + H2O [RHEA:17941]

Not placed at a step:
Other members. Genes: sdhD (FVD38_00230, A0A5C7G8B0)
